Organism: Candidatus Nitrosopelagicus brevis CN25, genome GCF_000812185.1 (Nitrososphaerota); 9 of 11 orthologous groups of one pathway present.

- PrsA, Phosphoribosylpyrophosphate synthetase (COG0462; EC 2.7.6.1): T478_RS00075 (WP_048104270.1, 291 aa)
  D-ribose 5-phosphate + ATP = 5-phospho-alpha-D-ribose 1-diphosphate + AMP + H(+)
- HisG, ATP phosphoribosyltransferase (COG0040; EC 2.4.2.17): T478_RS06325 (WP_048106150.1, 325 aa)
  1-(5-phospho-beta-D-ribosyl)-ATP + diphosphate = 5-phospho-alpha-D-ribose 1-diphosphate + ATP
- HisI1, Phosphoribosyl-AMP cyclohydrolase (COG0139; EC 3.5.4.19): T478_RS03765 (WP_048105365.1, 110 aa)
  1-(5-phospho-beta-D-ribosyl)-5'-AMP + H2O = 1-(5-phospho-beta-D-ribosyl)-5-[(5-phospho-beta-D-ribosylamino)methylideneamino]imidazole-4-carboxamide
- HisA, Phosphoribosylformimino-5-aminoimidazole carboxamide ribonucleotide (ProFAR) isomerase (COG0106; EC 5.3.1.16): T478_RS06355 (WP_048106159.1, 242 aa)
  1-(5-phospho-beta-D-ribosyl)-5-[(5-phospho-beta-D-ribosylamino)methylideneamino]imidazole-4-carboxamide = 5-[(5-phospho-1-deoxy-D-ribulos-1-ylimino)methylamino]-1-(5-phospho-beta-D-ribosyl)imidazole-4-carboxamide
- HisF, Imidazole glycerol-phosphate, synthase subunit (COG0107; EC 4.3.2.10): T478_RS06360 (WP_048106161.1, 267 aa)
  5-[(5-phospho-1-deoxy-D-ribulos-1-ylimino)methylamino]-1-(5-phospho-beta-D-ribosyl)imidazole-4-carboxamide + L-glutamine = D-erythro-1-(imidazol-4-yl)glycerol 3-phosphate + 5-amino-1-(5-phospho-beta-D-ribosyl)imidazole-4-carboxamide + L-glutamate + H(+)
- HisH, Imidazole glycerol-phosphate synthase, glutamine amidotransferase subunit (COG0118; EC 4.3.2.10): T478_RS06350 (WP_048106157.1, 202 aa)
  5-[(5-phospho-1-deoxy-D-ribulos-1-ylimino)methylamino]-1-(5-phospho-beta-D-ribosyl)imidazole-4-carboxamide + L-glutamine = D-erythro-1-(imidazol-4-yl)glycerol 3-phosphate + 5-amino-1-(5-phospho-beta-D-ribosyl)imidazole-4-carboxamide + L-glutamate + H(+)
- HisB2, Imidazole glycerol-phosphate dehydratase (COG0131; EC 4.2.1.19): T478_RS06345 (WP_048106155.1, 195 aa)
  D-erythro-1-(imidazol-4-yl)glycerol 3-phosphate = 3-(imidazol-4-yl)-2-oxopropyl phosphate + H2O
- HisB1/GmhB, Histidinol phosphatase, HAD superfamily (COG0241; EC 3.1.3.15): T478_RS00870 (WP_048104451.1, 167 aa)
  L-histidinol phosphate + H2O = L-histidinol + phosphate
- HisD, Histidinol dehydrogenase (COG0141; EC 1.1.1.23): T478_RS06330 (WP_048107034.1, 416 aa)
  L-histidinol + 2 NAD(+) + H2O = L-histidine + 2 NADH + 3 H(+)
Not found in this genome: HisI2 (COG0140), HIS2 (COG1387)

Pathway or system: Histidine biosynthesis.
